Target: SRGAP2B
Organism: Homo sapiens
Evidence: text mining, prediction, high-throughput screens or automatic expansion of pathway diagrams; not curated as such by hand
Identifier: P0DMP2
Protein name: SLIT-ROBO Rho GTPase-activating protein 2B

Text-mined or predicted regulation:
- TP53 (Cellular tumor antigen p53) regulates transcription of SRGAP2B [PAZAR, DoRothEA confidence D; PMID 21394211]
- Transcription factors without a cited paper, each regulates transcription of SRGAP2B: E2F1, EGR1, ESR1, FOS, FOXP1, GATA3, HNF4A, MITF [PAZAR, DoRothEA confidence D]